# RNA processing > RNA surveillance > mRNA deadenylation-dependent decay > mRNA decay factor (PAT1)

Organism: Amborella trichopoda
Source: MapMan bin assignment (PLAZA 5.0)

Genes assigned to this bin (1):
- ATR0165G029

Identifier: 16.4.2.5
Parent bin: RNA processing > RNA surveillance > mRNA deadenylation-dependent decay
